Pathway: Arginine and proline metabolism - Halopseudomonas pelagia
KEGG pathway hpeg00330
Organism: Halopseudomonas pelagia (Prokaryotes > Bacteria > other Gammaproteobacteria > Halopseudomonas)
Projected from a reference pathway through KEGG orthologs, so not all of it need apply to this organism.
Class: Metabolism > Amino acid metabolism

Proline biosynthesis, glutamate => proline (module M00015, complete in this genome)
1. L-Glutamate => L-Glutamyl 5-phosphate. ATP + L-Glutamate <=> ADP + L-Glutamyl 5-phosphate (R00239, EC 2.7.2.11). Catalysed by glutamate 5-kinase: EAO82_18015.
2. L-Glutamyl 5-phosphate => L-Glutamate 5-semialdehyde. L-Glutamate 5-semialdehyde + Orthophosphate + NADP+ <=> L-Glutamyl 5-phosphate + NADPH + H+ (R03313, EC 1.2.1.41). Catalysed by glutamate-5-semialdehyde dehydrogenase: EAO82_17245.
3. L-Glutamate 5-semialdehyde <=> (S)-1-Pyrroline-5-carboxylate. L-Glutamate 5-semialdehyde <=> (S)-1-Pyrroline-5-carboxylate + H2O (R03314). Non-enzymatic.
4. (S)-1-Pyrroline-5-carboxylate <=> L-Proline. L-Proline + NADP+ <=> (S)-1-Pyrroline-5-carboxylate + NADPH + H+ (R01251, EC 1.5.1.2). Catalysed by pyrroline-5-carboxylate reductase: EAO82_02955.

Proline degradation, proline => glutamate (module M00970, complete in this genome)
1. L-Proline => (S)-1-Pyrroline-5-carboxylate. L-Proline + Quinone <=> (S)-1-Pyrroline-5-carboxylate + Hydroquinone (R01253, EC 1.5.5.2). Catalysed by RHH-type transcriptional regulator, proline utilization regulon repressor / proline dehydrogenase / delta 1-pyrroline-5-carboxylate dehydrogenase: putA (EAO82_11690).
2. (S)-1-Pyrroline-5-carboxylate <=> L-Glutamate 5-semialdehyde. L-Glutamate 5-semialdehyde <=> (S)-1-Pyrroline-5-carboxylate + H2O (R03314). Non-enzymatic.
3. L-Glutamate 5-semialdehyde => L-Glutamate. L-Glutamate 5-semialdehyde + NADP+ + H2O <=> L-Glutamate + NADPH + H+ (R13148, EC 1.2.1.88). Catalysed by RHH-type transcriptional regulator, proline utilization regulon repressor / proline dehydrogenase / delta 1-pyrroline-5-carboxylate dehydrogenase: putA.

Further reactions
  L-Arginine => N2-Succinyl-L-arginine. Succinyl-CoA + L-Arginine <=> CoA + N2-Succinyl-L-arginine (R00832, EC 2.3.1.109). Catalysed by arginine N-succinyltransferase: EAO82_08025, astA (EAO82_08030).
  N2-Succinyl-L-ornithine => N-Succinyl-L-glutamate 5-semialdehyde. N2-Succinyl-L-ornithine + 2-Oxoglutarate <=> N-Succinyl-L-glutamate 5-semialdehyde + L-Glutamate (R04217, EC 2.6.1.81). Catalysed by succinylornithine aminotransferase: EAO82_08020.
  L-Arginine => Agmatine. L-Arginine <=> Agmatine + CO2 (R00566, EC 4.1.1.19). Catalysed by arginine decarboxylase: EAO82_10710; arginine decarboxylase: speA (EAO82_16600).
  N4-Acetylaminobutanal => 4-Acetamidobutanoate. N4-Acetylaminobutanal + NAD+ + H2O <=> 4-Acetamidobutanoate + NADH + H+ (R05050, EC 1.2.1.3). Catalysed by aldehyde dehydrogenase (NAD+): EAO82_09170, EAO82_13165, EAO82_00345.
  gamma-L-Glutamylputrescine => gamma-Glutamyl-gamma-aminobutyraldehyde. gamma-L-Glutamylputrescine + H2O + Oxygen <=> gamma-Glutamyl-gamma-aminobutyraldehyde + Ammonia + Hydrogen peroxide (R07415, EC 1.4.3.-). Catalysed by gamma-glutamylputrescine oxidase: EAO82_10645, EAO82_01245.
  (S)-1-Pyrroline-5-carboxylate <=> L-Proline. L-Proline + NAD+ <=> (S)-1-Pyrroline-5-carboxylate + NADH + H+ (R01248, EC 1.5.1.2). Catalysed by pyrroline-5-carboxylate reductase: EAO82_02955.
  L-Ornithine => Putrescine. L-Ornithine <=> Putrescine + CO2 (R00670, EC 4.1.1.17). Catalysed by ornithine decarboxylase: EAO82_18730.
  4-Guanidinobutanamide => 4-Guanidinobutanoate. 4-Guanidinobutanamide + H2O <=> 4-Guanidinobutanoate + Ammonia (R03180, EC 3.5.1.4). Catalysed by amidase: EAO82_17855, EAO82_07135, EAO82_03320.
  Agmatine => N-Carbamoylputrescine. Agmatine + H2O <=> N-Carbamoylputrescine + Ammonia (R01416, EC 3.5.3.12). Catalysed by agmatine deiminase: aguA (EAO82_20790).
  N-Carbamoylputrescine => Putrescine. N-Carbamoylputrescine + H2O <=> Putrescine + CO2 + Ammonia (R01152, EC 3.5.1.53). Catalysed by N-carbamoylputrescine amidase: aguB (EAO82_20795).
  4-Aminobutyraldehyde => 4-Aminobutanoate. 4-Aminobutyraldehyde + NADP+ + H2O <=> 4-Aminobutanoate + NADPH + H+ (R01986, EC 1.2.1.3). Catalysed by aldehyde dehydrogenase (NAD+): EAO82_09170, EAO82_13165, EAO82_00345.
  4-Aminobutyraldehyde => 4-Aminobutanoate. 4-Aminobutyraldehyde + NAD+ + H2O <=> 4-Aminobutanoate + NADH + H+ (R02549, EC 1.2.1.3). Catalysed by aldehyde dehydrogenase (NAD+): EAO82_09170, EAO82_13165, EAO82_00345.
  Putrescine => 4-Aminobutyraldehyde. Putrescine + Pyruvate <=> 4-Aminobutyraldehyde + L-Alanine (R08714, EC 2.6.1.113). Catalysed by putrescine---pyruvate transaminase: EAO82_20820.
  Carboxyspermidine => Spermidine. Carboxyspermidine <=> Spermidine + CO2 (R09081, EC 4.1.1.96). Catalysed by carboxynorspermidine decarboxylase: nspC (EAO82_04110).
  Creatinine => N-Methylhydantoin. Creatinine + H2O <=> N-Methylhydantoin + Ammonia (R02922, EC 3.5.4.21). Catalysed by cytosine/creatinine deaminase: EAO82_12395.
  L-Glutamate 5-semialdehyde => L-Glutamate. L-Glutamate 5-semialdehyde + NAD+ + H2O <=> L-Glutamate + NADH + H+ (R00245, EC 1.2.1.88). Catalysed by RHH-type transcriptional regulator, proline utilization regulon repressor / proline dehydrogenase / delta 1-pyrroline-5-carboxylate dehydrogenase: putA.
  (S)-1-Pyrroline-5-carboxylate => L-Glutamate. (S)-1-Pyrroline-5-carboxylate + NAD+ + 2 H2O <=> L-Glutamate + NADH + H+ (R00707, EC 1.2.1.88). Catalysed by RHH-type transcriptional regulator, proline utilization regulon repressor / proline dehydrogenase / delta 1-pyrroline-5-carboxylate dehydrogenase: putA.
  L-1-Pyrroline-3-hydroxy-5-carboxylate => Hydroxyproline. Hydroxyproline + NAD+ <=> L-1-Pyrroline-3-hydroxy-5-carboxylate + NADH + H+ (R03291, EC 1.5.1.2). Catalysed by pyrroline-5-carboxylate reductase: EAO82_02955.
  L-1-Pyrroline-3-hydroxy-5-carboxylate => Hydroxyproline. Hydroxyproline + NADP+ <=> L-1-Pyrroline-3-hydroxy-5-carboxylate + NADPH + H+ (R03293, EC 1.5.1.2). Catalysed by pyrroline-5-carboxylate reductase: EAO82_02955.
  L-4-Hydroxyglutamate semialdehyde => L-erythro-4-Hydroxyglutamate. L-erythro-4-Hydroxyglutamate + NADH + H+ <=> L-4-Hydroxyglutamate semialdehyde + NAD+ + H2O (R05051, EC 1.2.1.88). Catalysed by RHH-type transcriptional regulator, proline utilization regulon repressor / proline dehydrogenase / delta 1-pyrroline-5-carboxylate dehydrogenase: putA.
  L-erythro-4-Hydroxyglutamate => (4R)-4-Hydroxy-2-oxoglutarate. L-erythro-4-Hydroxyglutamate + 2-Oxoglutarate <=> (4R)-4-Hydroxy-2-oxoglutarate + L-Glutamate (R05052, EC 2.6.1.1). Catalysed by aspartate aminotransferase: EAO82_06165.
  L-1-Pyrroline-3-hydroxy-5-carboxylate => L-erythro-4-Hydroxyglutamate. L-1-Pyrroline-3-hydroxy-5-carboxylate + NAD+ + 2 H2O <=> L-erythro-4-Hydroxyglutamate + NADH + H+ (R04444, EC 1.2.1.88). Catalysed by RHH-type transcriptional regulator, proline utilization regulon repressor / proline dehydrogenase / delta 1-pyrroline-5-carboxylate dehydrogenase: putA.
  L-1-Pyrroline-3-hydroxy-5-carboxylate => L-erythro-4-Hydroxyglutamate. L-1-Pyrroline-3-hydroxy-5-carboxylate + NADP+ + 2 H2O <=> L-erythro-4-Hydroxyglutamate + NADPH + H+ (R04445, EC 1.2.1.88). Catalysed by RHH-type transcriptional regulator, proline utilization regulon repressor / proline dehydrogenase / delta 1-pyrroline-5-carboxylate dehydrogenase: putA.
  Peptide => L-Proline. Peptide + H2O <=> L-Proline + Peptide (R00135, EC 3.4.11.5). Catalysed by proline iminopeptidase: pip (EAO82_03150).
  trans-3-Hydroxy-L-proline => 1-Pyrroline-2-carboxylate. trans-3-Hydroxy-L-proline <=> 1-Pyrroline-2-carboxylate + H2O (R04374, EC 4.2.1.77). Catalysed by trans-L-3-hydroxyproline dehydratase: EAO82_15620.
  Carboxynorspermidine => Norspermidine. Carboxynorspermidine <=> Norspermidine + CO2 (R09082, EC 4.1.1.96). Catalysed by carboxynorspermidine decarboxylase: nspC.

Modules complete in this genome
  Proline biosynthesis, glutamate => proline (M00015)
  Proline degradation, proline => glutamate (M00970)
